Vesicle trafficking > Golgi-ER retrograde trafficking > Coat protein I (COPI) coatomer machinery > coat protein complex > cargo adaptor F-subcomplex
Marchantia polymorpha, MapMan bin assignment (PLAZA 5.0)

Identifier: 22.2.1.1.4
Parent bin: Vesicle trafficking > Golgi-ER retrograde trafficking > Coat protein I (COPI) coatomer machinery > coat protein complex
Child terms with annotated genes: Vesicle trafficking > Golgi-ER retrograde trafficking > Coat protein I (COPI) coatomer machinery > coat protein complex > cargo adaptor F-subcomplex > subunit beta (1); Vesicle trafficking > Golgi-ER retrograde trafficking > Coat protein I (COPI) coatomer machinery > coat protein complex > cargo adaptor F-subcomplex > subunit gamma (1); Vesicle trafficking > Golgi-ER retrograde trafficking > Coat protein I (COPI) coatomer machinery > coat protein complex > cargo adaptor F-subcomplex > subunit delta (1); Vesicle trafficking > Golgi-ER retrograde trafficking > Coat protein I (COPI) coatomer machinery > coat protein complex > cargo adaptor F-subcomplex > subunit zeta (1)

Vesicle trafficking > Golgi-ER retrograde trafficking > Coat protein I (COPI) coatomer machinery > coat protein complex > cargo adaptor F-subcomplex > subunit beta (1):
Mapoly0086s0049

Vesicle trafficking > Golgi-ER retrograde trafficking > Coat protein I (COPI) coatomer machinery > coat protein complex > cargo adaptor F-subcomplex > subunit gamma (1):
Mapoly0005s0083

Vesicle trafficking > Golgi-ER retrograde trafficking > Coat protein I (COPI) coatomer machinery > coat protein complex > cargo adaptor F-subcomplex > subunit delta (1):
- Mapoly0022s0045

Vesicle trafficking > Golgi-ER retrograde trafficking > Coat protein I (COPI) coatomer machinery > coat protein complex > cargo adaptor F-subcomplex > subunit zeta (1):
Mapoly0005s0013
